linoleate biosynthesis I (plants)

Organism: Populus trichocarpa
Source: PoplarCyc Gramene table (computationally predicted pathway/genome database)

Steps:
1. oleate + coenzyme A + ATP => oleoyl-CoA + AMP + diphosphate (EC 6.2.1.3; RXN-9644)
   enzyme: long-chain-fatty-acid-CoA ligase, encoded by GDPS-51304, GDPS-49015, GDPS-47302, GDPS-47299, GDPS-48372, GDPS-49664, GDPS-49343, GDPS-49510, GDPS-47753, GDPS-47560, GDPS-53747, GDPS-46808, GDPS-47693, GDPS-47751, GDPS-51305, GDPS-46987, GDPS-49714, GDPS-48371, GDPS-49562, GDPS-47752, GDPS-50642, GDPS-49670, GDPS-46988, GDPS-48096, GDPS-48374, GDPS-46989, GDPS-47111, GDPS-47743, GDPS-45408, GDPS-48352, GDPS-54030, GDPS-48283, GDPS-48373, GDPS-48356, GDPS-48721, GDPS-47754

Genes (36): GDPS-51304, GDPS-49015, GDPS-47302, GDPS-47299, GDPS-48372, GDPS-49664, GDPS-49343, GDPS-49510, GDPS-47753, GDPS-47560, GDPS-53747, GDPS-46808, GDPS-47693, GDPS-47751, GDPS-51305, GDPS-46987, GDPS-49714, GDPS-48371, GDPS-49562, GDPS-47752, GDPS-50642, GDPS-49670, GDPS-46988, GDPS-48096, GDPS-48374, GDPS-46989, GDPS-47111, GDPS-47743, GDPS-45408, GDPS-48352, GDPS-54030, GDPS-48283, GDPS-48373, GDPS-48356, GDPS-48721, GDPS-47754

Identifier: PWY-5995
Pathway class: Linoleate Biosynthesis
Linked pathways: oleoyl-CoA -> oleate biosynthesis I (plants); a [glycerolipid]-linoleate -> α-linolenate biosynthesis I (plants and red algae)
Evidence in the reference record: curator inference

Summary (from the reference record of this pathway):
Linoleate (18:2) is a polyunsaturated fatty acid that is abundant in many vegetable oils, especially safflower and sunflower oils. It is an essential dietary requirement for all mammals that lack the delta12 desaturase that produces it. Linolenate (18:3), a further desaturated form from linoleate is the precursor of plant hormone jasmonic acids. Linoleate is derived from oleate (18:1). The second double bound was inserted after oleate is attached to lipids (see glycolipid desaturation, phospholipid desaturation). As depicted here, free oleate after released from oleoyl-[acp], is activated as oleoyl-CoA. Oleoyl-CoA is then incorporated into lipids and is further desaturated to linoleoyl groups.
